N-acetylneuraminate degradation in Paradevosia tibetensis

Class: Amino-sugar metabolism. Proteins placed by automatic annotation (unreviewed entries).

Sub-pathway: D-fructose 6-phosphate from N-acetylneuraminate
Step 3 of 5: N-acylglucosamine-6-phosphate 2-epimerase (EC 5.1.3.9). Genes: FNA67_07780 (A0A5B9DNM2), FNA67_12595 (A0A5B9DRG0)
  an N-acyl-D-glucosamine 6-phosphate = an N-acyl-D-mannosamine 6-phosphate [RHEA:23932]
Step 3 of 5: N-acylglucosamine-6-phosphate 2-epimerase (EC 5.1.3.9); N-acylmannosamine kinase (EC 2.7.1.60). Genes: nanE (FNA67_06195, A0A5B9DMW1)
  an N-acyl-D-glucosamine 6-phosphate = an N-acyl-D-mannosamine 6-phosphate [RHEA:23932]
  an N-acyl-D-mannosamine + ATP = an N-acyl-D-mannosamine 6-phosphate + ADP + H(+) [RHEA:23832]
